Organism: Rattus norvegicus (translated from human by orthology)
Evidence: text mining, prediction, high-throughput screens or automatic expansion of pathway diagrams; not curated as such by hand

Text-mined or predicted regulation:
A6HC66 regulates transcription of [this gene product] [HTRIdb, PAZAR, DoRothEA confidence D; PMID 19828020]
Transcription factors without a cited paper, each regulates transcription of [this gene product]: A0A8I5ZMQ8, Ets1, Foxa1, Gata2, Gata3, Mitf [PAZAR, DoRothEA confidence D]; A6HJD2, A6JMJ5 [ENCODE-proximal]; A6JIQ4, Elf5 [ReMap, DoRothEA confidence D]

Target: Ints13
Identifier: A0A8I5ZWB2